Chromatin organisation > nucleosome remodeling > ETL1 chromatin remodeling complex
Musa acuminata, MapMan bin assignment (PLAZA 5.0)

Identifier: 12.4.6
Parent bin: Chromatin organisation > nucleosome remodeling
Child terms with annotated genes: Chromatin organisation > nucleosome remodeling > ETL1 chromatin remodeling complex > ATPase component Etl1 (1)

Chromatin organisation > nucleosome remodeling > ETL1 chromatin remodeling complex > ATPase component Etl1 (1):
Ma04_g32480
